DNA replication in Corynebacterium glaucum

Class: Genetic information processing. Proteins placed by automatic annotation (unreviewed entries).

Member: ribonucleoside-diphosphate reductase (EC 1.17.4.1). Genes: nrdE2 (CGLAU_10210, A0A1Q2HYR4), nrdF2 (CGLAU_10195, A0A1Q2HYS9)
  a 2'-deoxyribonucleoside 5'-diphosphate + [thioredoxin]-disulfide + H2O = a ribonucleoside 5'-diphosphate + [thioredoxin]-dithiol [RHEA:23252]
